Degradation of flavonoids - Nibribacter ruber
KEGG pathway nib00946
Organism: Nibribacter ruber (Prokaryotes > Bacteria > Bacteroidota > Nibribacter)
Derived from the reference map by orthology, which does not show that the pathway is active here.
Class: Metabolism > Biosynthesis of other secondary metabolites

[Reactions]
* Daidzin => Daidzein. Daidzin + H2O <=> Daidzein + beta-D-Glucose (R13051, EC 3.2.1.21). Catalysed by beta-glucosidase: bglX (GU926_08070).
* Genistin => Genistein. Genistin + H2O <=> Genistein + beta-D-Glucose (R13052, EC 3.2.1.21). Catalysed by beta-glucosidase: bglX.
* Isoquercitrin => Quercetin. Isoquercitrin + H2O <=> Quercetin + beta-D-Glucose (R13065, EC 3.2.1.21). Catalysed by beta-glucosidase: bglX.
* Naringenin 7-O-beta-D-glucoside => Naringenin. Naringenin 7-O-beta-D-glucoside + H2O <=> Naringenin + beta-D-Glucose (R13081, EC 3.2.1.21). Catalysed by beta-glucosidase: bglX.
